One subsystem of Worm-GEM, a genome-scale metabolic model of Caenorhabditis elegans, version 2.1.0: 22 reactions and 20 genes.

1. Methionine Synthase, EC 2.1.1.13
   5-methyl-THF + selenohomocysteine → H+ + selenomethionine + THF  (nucleus)

2. Methionine Synthase, EC 2.1.1.13
   5-methyl-THF + selenohomocysteine → H+ + selenomethionine + THF  (endoplasmic reticulum)

3. Flavin-Containing Monooxygenase, EC 1.14.13.8
   H+ + NADPH + O2 + selenomethionine → H2O + NADP+ + selenomethionine-se-oxide  (endoplasmic reticulum)
   Genes: fmo-1 or fmo-3 or fmo-5

4. ATP:selenate adenylyltransferase, EC 2.7.7.4
   ATP + H+ + selenate → adenylylselenate + PPi  (cytosol)

5. ATP:adenylylsulfate 3'-phosphotransferase, EC 2.7.1.25
   adenylylselenate + ATP → 3-phosphoadenylylselenate + ADP + H+  (cytosol)
   Genes: pps-1

6. 3-phosphoadenylylselenate reduction
   3-phosphoadenylylselenate + NADPH → H+ + NADP+ + PAP + selenite  (cytosol)

7. hydrogen selenide:NADP+ oxidoreductase, EC 1.8.1.9
   4 H+ + 3 NADPH + selenite ⇌ 3 H2O + 3 NADP+ + selenide  (cytosol)
   Genes: trxr-2 or trxr-1

8. ATP:selenide, water phosphotransferase, EC 2.7.9.3
   ATP + H2O + selenide → AMP + Pi + selenophosphate  (cytosol)
   Genes: seld-1

9. L-selenocysteine selenide-lyase (L-alanine-forming), EC 4.4.1.16
   alanine + H+ + pyridoxal-phosphate + selenide ⇌ pyridoxine-phosphate + selenocysteine  (cytosol)
   Genes: scly-1

10. Selenocystathionine Lysteine-lyase (deaminating), EC 4.4.1.1
   H2O + selenocystathionine ⇌ 2-oxobutyrate + H+ + NH3 + selenocysteine  (cytosol)
   Genes: cth-1 or cth-2

11. Selenomethionine methanethiol-lyase (deaminating), EC 4.4.1.1
   H2O + selenomethionine ⇌ 2-oxobutyrate + H+ + methaneselenol + NH3  (cytosol)
   Genes: cth-1 or cth-2

12. S-Adenosyl-L-methionine:thiol S-methyltransferase, EC 2.1.1.9
   H+ + SAH + se-methyl-L-selenocysteine ⇌ SAM + selenocysteine  (cytosol)

13. L-Serine hydro-lyase (adding homocysteine), EC 4.2.1.22
   H2O + selenocystathionine → selenohomocysteine + serine  (cytosol)
   Genes: cbs-1 or cbs-2

14. Se-Adenosylselenohomocysteine hydrolase, EC 3.13.2.1
   H2O + se-adenosyl-L-selenohomocysteine ⇌ adenosine + selenohomocysteine  (cytosol)
   Genes: ahcy-1

15. flavin-containing monooxygenase (selenomethionine), EC 1.14.13.8
   H+ + NADPH + O2 + selenomethionine → H2O + NADP+ + selenomethionine-se-oxide  (cytosol)
   Genes: fmo-1 or fmo-3 or fmo-5
   Evidence: PMID 17173378, 15037206

16. ATP:L-selenomethione S-adenosyltransferase, EC 2.5.1.6
   ATP + H2O + selenomethionine ⇌ Pi + PPi + se-adenosylselenomethionine  (cytosol)
   Genes: sams-1 or sams-3 or sams-4 or sams-5

17. Se-methyl-L-selenocysteine methaneselenol-lyase (deaminating, EC 4.4.1.16
   H2O + se-methyl-L-selenocysteine → H+ + methaneselenol + NH3 + pyruvate  (cytosol)
   Genes: scly-1

18. Selenomethionine:tRNAMet ligase (AMP-forming), EC 6.1.1.10
   ATP + selenomethionine + tRNA(met) → AMP + PPi + selenomethionyl-tRNA(met)  (cytosol)
   Genes: mars-1 or Y105E8A.20

19. D-alanine:oxygen oxidoreductase (deaminating), EC 1.4.3.3
   D-alanine + FAD + H2O → FADH2 + H+ + NH3 + pyruvate  (peroxisome)
   Genes: daao-1

20. D-Arginine:oxygen oxidoreductase (deaminating), EC 1.4.3.3
   D-arginine + FAD + H2O → 5-guanidino-2-oxopentanoate + FADH2 + H+ + NH3  (peroxisome)
   Genes: daao-1

21. D-Ornithine:oxygen oxidoreductase (deaminating), EC 1.4.3.3
   D-ornithine + FAD + H2O → 5-amino-2-oxopentanoic acid + FADH2 + H+ + NH3  (peroxisome)
   Genes: daao-1

22. flavin containing dimethylaniline monoxygenase (hypotaurine), EC 1.14.13.8
   H+ + hypotaurine + NADH + O2 → H2O + NAD+ + taurine  (cytosol)
   Genes: fmo-1
   Evidence: PMID 32156684

Genes: fmo-1, fmo-3, fmo-5, pps-1, trxr-2, trxr-1, seld-1, scly-1, cth-1, cth-2, cbs-1, cbs-2, ahcy-1, sams-1, sams-3, sams-4, sams-5, mars-1, Y105E8A.20, daao-1

Subsystem: Metabolism of other amino acids